Lipid IV(A) biosynthesis in Flagellimonas zhangzhouensis

Class: Glycolipid biosynthesis. Proteins placed by automatic annotation (unreviewed entries).

Sub-pathway: lipid IV(A) from (3R)-3-hydroxytetradecanoyl-[acyl-carrier-protein] and UDP-N-acetyl-alpha-D-glucosamine
Step 2 of 6: UDP-3-O-acyl-N-acetylglucosamine deacetylase (EC 3.5.1.108); 3-hydroxyacyl-[acyl-carrier-protein] dehydratase (EC 4.2.1.59). Genes: fabZ (SAMN04487892_1182, A0A1H2SNB7)
  a UDP-3-O-[(3R)-3-hydroxyacyl]-N-acetyl-alpha-D-glucosamine + H2O = a UDP-3-O-[(3R)-3-hydroxyacyl]-alpha-D-glucosamine + acetate [RHEA:67816]
  a (3R)-hydroxyacyl-[ACP] = a (2E)-enoyl-[ACP] + H2O [RHEA:13097]
Step 6 of 6: tetraacyldisaccharide 4'-kinase (EC 2.7.1.130). Genes: lpxK (SAMN04487892_3215, A0A1H2YWJ7)
  a lipid A disaccharide + ATP = a lipid IVA + ADP + H(+) [RHEA:67840]
